Pathway: D-Amino acid metabolism - Chitiniphilus purpureus
KEGG pathway chic00470
Organism: Chitiniphilus purpureus (Prokaryotes > Bacteria > Betaproteobacteria > Chitiniphilus)
Projected from a reference pathway through KEGG orthologs, so not all of it need apply to this organism.
Only part of this genome's gene assignments is listed here.
Class: Metabolism > Metabolism of other amino acids

## Reactions
D-Ornithine <=> 5-Amino-2-oxopentanoic acid. D-Ornithine + 2-Oxo acid <=> 5-Amino-2-oxopentanoic acid + D-Amino acid (R02459, EC 2.6.1.21). Catalysed by D-alanine transaminase: N8I74_19205.
D-Arginine <=> 5-Guanidino-2-oxopentanoate. D-Arginine + 2-Oxo acid <=> 5-Guanidino-2-oxopentanoate + D-Amino acid (R02924, EC 2.6.1.21). Catalysed by D-alanine transaminase: N8I74_19205.
L-Alanine <=> D-Alanine (R00401, EC 5.1.1.1). Catalysed by alanine racemase: alr (N8I74_16925).
D-Alanine <=> Pyruvate. D-Alanine + 2-Oxoglutarate <=> Pyruvate + D-Glutamate (R01148, EC 2.6.1.21). Catalysed by D-alanine transaminase: N8I74_19205.
D-Alanine <=> Pyruvate. D-Amino acid + Pyruvate <=> 2-Oxo acid + D-Alanine (R01344, EC 2.6.1.21). Catalysed by D-alanine transaminase: N8I74_19205.
D-Glutamate => UDP-N-acetylmuramoyl-L-alanyl-D-glutamate. ATP + UDP-N-acetylmuramoyl-L-alanine + D-Glutamate <=> ADP + Orthophosphate + UDP-N-acetylmuramoyl-L-alanyl-D-glutamate (R02783, EC 6.3.2.9). Catalysed by UDP-N-acetylmuramoylalanine--D-glutamate ligase: murD (N8I74_00800).
L-Glutamate <=> D-Glutamate (R00260, EC 5.1.1.3). Catalysed by glutamate racemase: murI (N8I74_04315).
D-Phenylalanine <=> Phenylpyruvate. D-Phenylalanine + 2-Oxoglutarate <=> Phenylpyruvate + D-Glutamate (R01582, EC 2.6.1.21). Catalysed by D-alanine transaminase: N8I74_19205.
LL-2,6-Diaminoheptanedioate <=> meso-2,6-Diaminoheptanedioate (R02735, EC 5.1.1.7). Catalysed by diaminopimelate epimerase: dapF (N8I74_17775).
meso-2,6-Diaminoheptanedioate => L-Lysine. meso-2,6-Diaminoheptanedioate <=> L-Lysine + CO2 (R00451, EC 4.1.1.20). Catalysed by diaminopimelate decarboxylase: lysA (N8I74_11955).
D-Lysine => 6-Amino-2-oxohexanoate. D-Lysine + 2-Oxo acid <=> 6-Amino-2-oxohexanoate + D-Amino acid (R02851, EC 2.6.1.21). Catalysed by D-alanine transaminase: N8I74_19205.
